A KEGG organism pathway
Organism: Pseudazoarcus pumilus (Prokaryotes > Bacteria > Betaproteobacteria > Pseudazoarcus)
Derived from the reference map by orthology, which does not show that the pathway is active here.

Reaction sequence 1:
1) Pyruvate + Thiamin diphosphate => 2-(alpha-Hydroxyethyl)thiamine diphosphate. Pyruvate + Thiamin diphosphate <=> 2-(alpha-Hydroxyethyl)thiamine diphosphate + CO2 (R00014, EC 1.2.4.1). Catalysed by pyruvate dehydrogenase E1 component: C0099_08465, aceE (C0099_06550).
2) 2-(alpha-Hydroxyethyl)thiamine diphosphate + Enzyme N6-(lipoyl)lysine <=> [Dihydrolipoyllysine-residue acetyltransferase] S-acetyldihydrolipoyllysine + Thiamin diphosphate (R03270, EC 1.2.4.1). Catalysed by pyruvate dehydrogenase E1 component: C0099_08465, aceE.
3) [Dihydrolipoyllysine-residue acetyltransferase] S-acetyldihydrolipoyllysine <=> Acetyl-CoA + Enzyme N6-(dihydrolipoyl)lysine. Acetyl-CoA + Enzyme N6-(dihydrolipoyl)lysine <=> CoA + [Dihydrolipoyllysine-residue acetyltransferase] S-acetyldihydrolipoyllysine (R02569, EC 2.3.1.12). Catalysed by pyruvate dehydrogenase E2 component (dihydrolipoyllysine-residue acetyltransferase): aceF (C0099_06545).
* Alternative to steps 1-3: Pyruvate => Acetyl-CoA. Pyruvate + CoA + NAD+ <=> Acetyl-CoA + CO2 + NADH + H+ (R00209, EC 1.2.1.104). Catalysed by pyruvate dehydrogenase E1 component: C0099_08465, aceE; dihydrolipoyl dehydrogenase: lpdA (C0099_06540), lpdA (C0099_09365); pyruvate dehydrogenase E2 component (dihydrolipoyllysine-residue acetyltransferase): aceF.
4) Enzyme N6-(dihydrolipoyl)lysine <=> Enzyme N6-(lipoyl)lysine. Enzyme N6-(dihydrolipoyl)lysine + NAD+ <=> Enzyme N6-(lipoyl)lysine + NADH + H+ (R07618, EC 1.8.1.4). Catalysed by dihydrolipoyl dehydrogenase: lpdA.

Reaction sequence 2:
1) Acetyl-CoA <=> Acetyl phosphate. Acetyl-CoA + Orthophosphate <=> CoA + Acetyl phosphate (R00230, EC 2.3.1.8). Catalysed by phosphate acetyltransferase: C0099_01220.
2) Acetyl phosphate <=> Acetate. ATP + Acetate <=> ADP + Acetyl phosphate (R00315, EC 2.7.2.1). Catalysed by acetate kinase: C0099_01215.

Reaction sequence 3:
1) Phosphoenolpyruvate + CO2 => Oxaloacetate. Orthophosphate + Oxaloacetate <=> H2O + Phosphoenolpyruvate + CO2 (R00345, EC 4.1.1.31). Catalysed by phosphoenolpyruvate carboxylase: C0099_03965.
2) Oxaloacetate <=> (S)-Malate. (S)-Malate + NAD+ <=> Oxaloacetate + NADH + H+ (R00342, EC 1.1.1.37). Catalysed by malate dehydrogenase: C0099_09415.

Further reactions:
* (S)-Malate <=> Pyruvate + CO2. (S)-Malate + NADP+ <=> Pyruvate + CO2 + NADPH + H+ (R00216, EC 1.1.1.40). Catalysed by malate dehydrogenase (oxaloacetate-decarboxylating)(NADP+): C0099_02515.
* Pyruvate <=> Phosphoenolpyruvate. ATP + Pyruvate + H2O <=> AMP + Phosphoenolpyruvate + Orthophosphate (R00199, EC 2.7.9.2). Catalysed by pyruvate, water dikinase: C0099_09230.
* Phosphoenolpyruvate => Pyruvate. ATP + Pyruvate <=> ADP + Phosphoenolpyruvate (R00200, EC 2.7.1.40). Catalysed by pyruvate kinase: pyk (C0099_01775).
* Acetyl phosphate => Acetate. Acetyl phosphate + H2O <=> Acetate + Orthophosphate (R00317, EC 3.6.1.7). Catalysed by acylphosphatase: C0099_04585.
* Acetate <=> Acetyl adenylate. ATP + Acetate <=> Diphosphate + Acetyl adenylate (R00316, EC 6.2.1.1). Catalysed by acetyl-CoA synthetase: acs (C0099_06485).
* Acetyl adenylate <=> Acetyl-CoA. Acetyl adenylate + CoA <=> AMP + Acetyl-CoA (R00236, EC 6.2.1.1). Catalysed by acetyl-CoA synthetase: acs.
* Acetyl-CoA => Acetoacetyl-CoA. 2 Acetyl-CoA <=> CoA + Acetoacetyl-CoA (R00238, EC 2.3.1.9). Catalysed by acetyl-CoA C-acetyltransferase: C0099_02010, C0099_11395.
* Acetyl-CoA => (S)-Malate. (S)-Malate + CoA <=> Acetyl-CoA + H2O + Glyoxylate (R00472, EC 2.3.3.9). Catalysed by malate synthase: C0099_11230.
* Acetyl-CoA => Malonyl-CoA. ATP + Acetyl-CoA + HCO3- <=> ADP + Orthophosphate + Malonyl-CoA (R00742, EC 6.4.1.2). Catalysed by acetyl-CoA carboxylase, biotin carboxylase subunit: accC (C0099_12380); acetyl-CoA carboxylase carboxyl transferase subunit alpha: C0099_03445; acetyl-CoA carboxylase carboxyl transferase subunit beta: C0099_07210; acetyl-CoA carboxylase biotin carboxyl carrier protein: C0099_12375.
* Acetyl-CoA <=> Acetate. Acetyl-CoA + Propanoate <=> Acetate + Propanoyl-CoA (R00928, EC 2.8.3.1). Catalysed by propionate CoA-transferase: C0099_09970.
* Acetyl-CoA => alpha-Isopropylmalate. alpha-Isopropylmalate + CoA <=> Acetyl-CoA + 3-Methyl-2-oxobutanoic acid + H2O (R01213, EC 2.3.3.13). Catalysed by 2-isopropylmalate synthase: leuA (C0099_09715).
* Phosphoenolpyruvate => Pyruvate. Nucleoside triphosphate + Pyruvate <=> NDP + Phosphoenolpyruvate (R02320, EC 2.7.1.40). Catalysed by pyruvate kinase: pyk.
* (S)-Malate <=> Fumarate. (S)-Malate <=> Fumarate + H2O (R01082, EC 4.2.1.2). Catalysed by fumarate hydratase, class I: C0099_06480; fumarate hydratase, class II: fumC (C0099_04180).
* Ethanol <=> Acetaldehyde. Ethanol + NADP+ <=> Acetaldehyde + NADPH + H+ (R00746, EC 1.1.1.2). Catalysed by alcohol/geraniol dehydrogenase (NADP+): C0099_14640.
* Ethanol <=> Acetaldehyde. Ethanol + NAD+ <=> Acetaldehyde + NADH + H+ (R00754, EC 1.1.1.1). Catalysed by S-(hydroxymethyl)glutathione dehydrogenase / alcohol dehydrogenase: C0099_09585.
* (R)-S-Lactoylglutathione => (R)-Lactate. (R)-S-Lactoylglutathione + H2O <=> Glutathione + (R)-Lactate (R01736, EC 3.1.2.6). Catalysed by hydroxyacylglutathione hydrolase: gloB (C0099_07780).
* (R)-S-Lactoylglutathione <=> Methylglyoxal. (R)-S-Lactoylglutathione <=> Glutathione + Methylglyoxal (R02530, EC 4.4.1.5). Catalysed by lactoylglutathione lyase: gloA (C0099_04465), C0099_02865.

Other genes on the map:
* C0099_10910: D-glycerate dehydrogenase [K00090; EC 1.1.1.79, 1.1.1.81, 1.1.1.215]

Name of this pathway: Pyruvate metabolism - Pseudazoarcus pumilus
KEGG pathway atw00620
Class: Metabolism > Carbohydrate metabolism

Modules complete in this genome:
* Phosphate acetyltransferase-acetate kinase pathway, acetyl-CoA => acetate (M00579)
* CAM (Crassulacean acid metabolism), dark (M00168)
* Pyruvate oxidation, pyruvate => acetyl-CoA (M00307)
